Organism: Oropetium thomaeum
Source: MapMan bin assignment (PLAZA 5.0)

Genes assigned to this bin (4):
Ot_Chr1_g02722, Ot_Chr2_g05495, Ot_Chr2_g06443, Ot_Chr3_g18684

MapMan bin: Phytohormone action > auxin > transport > auxin efflux transporter (PILS)
Identifier: 11.2.4.2
Parent bin: Phytohormone action > auxin > transport
